Organism: Homo sapiens

Components:
- PRDM15 (PR domain zinc finger protein 15, UniProt P57071)
- RPL11 (Large ribosomal subunit protein uL5, UniProt P62913)

hu.MAP: huMAP3_01506.1
Evidence: machine learning method evidence used in automatic assertion (ECO:0008004)

Complex: Predicted complex PRDM15-RPL11
Complex Portal accession: CPX-24432